Phenylacetate degradation in Ruegeria marisrubri

Class: Aromatic compound metabolism. Proteins placed by automatic annotation (unreviewed entries).

Member: phenylacetate--CoA ligase (EC 6.2.1.30). Genes: AVO45_04365 (A0A0X3TXB5), AVO45_00060 (A0A0X3UBH6)
  2-phenylacetate + ATP + CoA = phenylacetyl-CoA + AMP + diphosphate [RHEA:20956]
